Organism: Chamaesiphon polymorphus CCALA 037. Proteins placed by automatic annotation (unreviewed entries).

Sub-pathway: L-glutamate 5-semialdehyde from L-glutamate
Step 1 of 2: glutamate 5-kinase (EC 2.7.2.11). Genes: proB (C7B77_25405, A0A2T1FJ21)
  L-glutamate + ATP = L-glutamyl 5-phosphate + ADP [RHEA:14877]
Step 2 of 2: glutamate-5-semialdehyde dehydrogenase (EC 1.2.1.41). Genes: proA (C7B77_23060, A0A2T1FZ11), proA (C7B77_03645, A0A2T1GLP6)
  L-glutamate 5-semialdehyde + phosphate + NADP(+) = L-glutamyl 5-phosphate + NADPH + H(+) [RHEA:19541]

Sub-pathway: L-proline from L-glutamate 5-semialdehyde
Step 1 of 1: pyrroline-5-carboxylate reductase (EC 1.5.1.2). Genes: proC (C7B77_26460, A0A2T1FD81)
  L-proline + NADP(+) = (S)-1-pyrroline-5-carboxylate + NADPH + 2 H(+) [RHEA:14109]
  L-proline + NAD(+) = (S)-1-pyrroline-5-carboxylate + NADH + 2 H(+) [RHEA:14105]

Pathway: L-proline biosynthesis (amino-acid biosynthesis) in Chamaesiphon polymorphus CCALA 037.
